A KEGG organism pathway
Organism: Pogonomyrmex barbatus (red harvester ant) (Eukaryotes > Animals > Insects > Hymenoptera)
Derived from the reference map by orthology, which does not show that the pathway is active here.

## Genes
TfIIA-L (105429229): transcription initiation factor IIA subunit 1 isoform X1 [K03122]
TfIIA-S (105427987): transcription initiation factor IIA subunit 2 isoform X1 [K03123]
TfIIB (105430153): transcription initiation factor IIB [K03124]
Tbp (105428367): TATA-box-binding protein [K03120]
Trf (105429692): TATA-box-binding protein [K03120]
Trf2 (105430993): TATA box-binding protein-like protein 1 [K03120]
Taf1 (105426756): LOW QUALITY PROTEIN: transcription initiation factor TFIID subunit 1 [K03125; EC 2.3.1.48, 2.7.11.1]
Taf2 (105422815): transcription initiation factor TFIID subunit 2 isoform X1 [K03128]
Taf7 (105422804): transcription initiation factor TFIID subunit 7 [K03132]
Taf8 (105428740): transcription initiation factor TFIID subunit 8 [K14649]
Taf3 (105427741): transcription initiation factor TFIID subunit 3 isoform X1 [K14650]
105431163: transcription initiation factor TFIID subunit 10-like [K03134]
105433202: LOW QUALITY PROTEIN: transcription initiation factor TFIID subunit 10-like [K03134]
Taf5 (105424095): transcription initiation factor TFIID subunit 5 [K03130]
wda (105425109): TAF5-like RNA polymerase II p300/CBP-associated factor-associated factor 65 kDa subunit 5L isoform X1 [K03130]
105430276: transcription initiation factor TFIID subunit 4 isoform X1 [K03129]
Taf12 (105430333): transcription initiation factor TFIID subunit 12 [K03126]
105428186: uncharacterized protein LOC105428186 isoform X1 [K03131]
105432215: transcription initiation factor TFIID subunit 6 [K03131]
105434178: transcription initiation factor TFIID subunit 6-like [K03131]
Taf9 (105425345): transcription initiation factor TFIID subunit 9 [K03133]
Taf11 (105425800): transcription initiation factor TFIID subunit 11 [K03135]
Taf13 (105430245): transcription initiation factor TFIID subunit 13 isoform X1 [K03127]
TfIIEalpha (105425206): general transcription factor IIE subunit 1 isoform X1 [K03136]
TfIIEbeta (105423654): transcription initiation factor IIE subunit beta [K03137]
TfIIFalpha (105430394): general transcription factor IIF subunit 1 [K03138]
TfIIFbeta (105430403): general transcription factor IIF subunit 2 isoform X1 [K03139; EC 5.6.2.-]
Tfb1 (105423199): LOW QUALITY PROTEIN: general transcription factor IIH subunit 1 [K03141]
Ssl1 (105424682): general transcription factor IIH subunit 2 isoform X1 [K03142]
Tfb4 (105424707): general transcription factor IIH subunit 3 [K03143]
mrn (105427761): general transcription factor IIH subunit 4 [K03144]
hay (105424141): DNA excision repair protein haywire [K10843; EC 5.6.2.4]
Xpd (105428468): LOW QUALITY PROTEIN: TFIIH basal transcription factor complex helicase XPD subunit [K10844; EC 5.6.2.3]
Cdk7 (105432613): LOW QUALITY PROTEIN: cyclin-dependent kinase 7 [K02202; EC 2.7.11.22, 2.7.11.23]
Mat1 (105430253): CDK-activating kinase assembly factor MAT1 [K10842]
CycH (105422875): cyclin-H [K06634]

This pathway is Basal transcription factors - Pogonomyrmex barbatus (red harvester ant).
KEGG pathway pbar03022
Class: Genetic Information Processing > Transcription
